UDP-alpha-D-xylose biosynthesis in Vidua chalybeata

Class: Nucleotide-sugar biosynthesis. Proteins placed by automatic annotation (unreviewed entries).

Sub-pathway: UDP-alpha-D-xylose from UDP-alpha-D-glucuronate
Step 1 of 1: UDP-glucuronate decarboxylase (EC 4.1.1.35). Genes: Uxs1 (VIDCHA_R05628, A0A851K528)
  UDP-alpha-D-glucuronate + H(+) = UDP-alpha-D-xylose + CO2 [RHEA:23916]
